One subsystem of EMBL GEMs Geobacter pickeringii G13, a genome-scale metabolic model of Geobacter pickeringii G13: 61 reactions and 37 genes.
The model file names no subsystems; reactions are grouped by the subsystem or pathway that their identifiers have in BiGG, VMH, KEGG or MetaCyc, so a group may be only a fragment of its pathway.

1. KDO(2)-lipid IV A transport via ABC system (periplasm to extracellular)
   ATP [cytosol] + H2O [cytosol] + KDO(2)-lipid IV(A) [periplasm] → ADP [cytosol] + H+ [cytosol] + Phosphate [cytosol] + KDO(2)-lipid IV(A) [extracellular space]
   Genes: WP_039741312.1 and WP_039741366.1 and WP_039741368.1 and WP_039741370.1 and WP_039743428.1 and WP_039745399.1 and WP_052263397.1

2. KDO(2)-Lipid IV(A) 3-O-deacetylase (n-C14:0) (extracellular membrane)
   H2O + KDO(2)-lipid IV(A) → H+ + 3-hydroxy tetradecanoate (n-C14:0) + KDO(2)-lipid IV(B)  (extracellular space)
   Genes: WP_039739487.1

3. 3-deoxy -D-manno-octulosonic -acid 8-phosphate synthase, EC 2.5.1.55
   D-Arabinose 5-phosphate + H2O + Phosphoenolpyruvate → 3-Deoxy-D-manno-octulosonate 8-phosphate + Phosphate  (cytosol)
   Genes: WP_039745404.1

4. 3-deoxy-manno-octulosonate-8-phosphatase, EC 3.1.3.45
   H2O + 3-Deoxy-D-manno-octulosonate 8-phosphate → 3-Deoxy-D-manno-2-octulosonate + Phosphate  (cytosol)
   Genes: WP_039741364.1

5. 3-deoxy-manno-octulosonate cytidylyltransferase, EC 2.7.7.38
   CTP + 3-Deoxy-D-manno-2-octulosonate → CMP-3-deoxy-D-manno-octulosonate + Diphosphate  (cytosol)
   Genes: WP_039741360.1

6. 3-deoxy-D-manno-octulosonic acid transferase, EC 2.4.99.12
   CMP-3-deoxy-D-manno-octulosonate + 2,3,2'3'-Tetrakis(beta-hydroxymyristoyl)-D-glucosaminyl-1,6-beta-D-glucosamine 1,4'-bisphosphate → CMP + H+ + KDO-lipid IV(A)  (cytosol)
   Genes: WP_039742938.1

7. 3-deoxy-D-manno-octulosonic acid transferase, EC 2.4.99.13
   CMP-3-deoxy-D-manno-octulosonate + KDO-lipid IV(A) → CMP + H+ + KDO(2)-lipid IV(A)  (cytosol)
   Genes: WP_039742938.1

8. Endotoxin Synthesis (lauroyl transferase), EC 2.3.1.241
   Dodecanoyl-ACP (n-C12:0ACP) + KDO(2)-lipid IV(A) → Acyl carrier protein + KDO(2)-lipid IV(A) with laurate  (cytosol)
   Genes: WP_084201293.1

9. UDP-N-acetylglucosamine acyltransferase, EC 2.3.1.129
   (R)-3-Hydroxytetradecanoyl-[acyl-carrier protein] + UDP-N-acetyl-D-glucosamine ⇌ Acyl carrier protein + UDP-3-O-(3-hydroxytetradecanoyl)-N-acetylglucosamine  (cytosol)
   Genes: WP_039742947.1 or WP_039743656.1

10. UDP-2-N-acetylglucose-2,3-diamine acyltransferase
   (R)-3-Hydroxytetradecanoyl-[acyl-carrier protein] + UDP-2-N-acetylglucose-2,3-diamine ⇌ Acyl carrier protein + H+ + UDP-3-N-(3-hydroxytetradecanoyl)-2-N-acetylglucosediamine  (cytosol)
   Genes: WP_039742947.1 or WP_039743656.1

11. UDP-3-N-2-N-acetylglucosediamine deacetylase
   H2O + UDP-3-N-(3-hydroxytetradecanoyl)-2-N-acetylglucosediamine → Acetate + UDP-3-N-(3-hydroxytetradecanoyl)-glucose-2,3-diamine  (cytosol)
   Genes: WP_039740649.1

12. UDP-3-N-(3-hydroxymyristoyl)glucosediamine 2-N-acyltransferase
   (R)-3-Hydroxytetradecanoyl-[acyl-carrier protein] + UDP-3-N-(3-hydroxytetradecanoyl)-glucose-2,3-diamine → Acyl carrier protein + H+ + UDP-2,3-bis(3-hydroxytetradecanoyl)glucosediamine  (cytosol)
   Genes: WP_039742952.1

13. Lipid A disaccaride synthase (glucosediaminyl)
   2,3-Bis(3-hydroxytetradecanoyl)-beta-D-glucosediamine 1-phosphate + UDP-2,3-bis(3-hydroxytetradecanoyl)glucosediamine → H+ + UDP + Lipid A Disaccharide (glucosediaminyl)  (cytosol)
   Genes: WP_039742942.1

14. Tetraacyldisaccharide 4'kinase (glucosediaminyl)
   ATP + Lipid A Disaccharide (glucosediaminyl) → ADP + H+ + 2,3,2'3'-Tetrakis(beta-hydroxymyristoyl)-D-glucosaminyl-1,6-beta-D-glucosediaminyl 1,4'-bisphosphate  (cytosol)
   Genes: WP_039742937.1

15. 3-deoxy-D-manno-octulosonic acid transferase (glucosediaminyl)
   CMP-3-deoxy-D-manno-octulosonate + 2,3,2'3'-Tetrakis(beta-hydroxymyristoyl)-D-glucosaminyl-1,6-beta-D-glucosediaminyl 1,4'-bisphosphate → CMP + H+ + KDO-lipid IV(A) (glucosediaminyl)  (cytosol)
   Genes: WP_039742938.1

16. 3-deoxy-D-manno-octulosonic acid transferase (glucosediaminyl)
   CMP-3-deoxy-D-manno-octulosonate + KDO-lipid IV(A) (glucosediaminyl) → CMP + H+ + KDO(2)-lipid IV(A) (glucosediaminyl)  (cytosol)
   Genes: WP_039742938.1

17. Endotoxin Synthesis (lauroyl transferase) (glucosediaminyl)
   Dodecanoyl-ACP (n-C12:0ACP) + KDO(2)-lipid IV(A) (glucosediaminyl) → Acyl carrier protein + KDO(2)-lipid IV(A) with laurate (glucosediaminyl)  (cytosol)
   Genes: WP_084201293.1

18. Endotoxin Synthesis (myristoyl transferase) (glucosediaminyl)
   Myristoyl-ACP (n-C14:0ACP) + KDO(2)-lipid IV(A) with laurate (glucosediaminyl) → Acyl carrier protein + KDO(2)-lipid (A) (glucosediaminyl)  (cytosol)

19. Heptosyltransferase I (LPS core synthesis) (glucosediaminyl)
   ADP-L-glycero-D-manno-heptose + KDO(2)-lipid (A) (glucosediaminyl) → ADP + H+ + Heptosyl-kdo2-lipidA (glucosediaminyl)  (cytosol)
   Genes: WP_039742916.1

20. Heptosyltransferase II (LPS core synthesis) (glucosediaminyl)
   ADP-L-glycero-D-manno-heptose + Heptosyl-kdo2-lipidA (glucosediaminyl) → ADP + H+ + Heptosyl-heptosyl-kdo2-lipidA (glucosediaminyl)  (cytosol)
   Genes: WP_052263401.1

21. Glucosyltransferase (LPS core synthesis) (glucosediamine) (glucosyl-(1->4Hep1)-heptosyl-(1->3)-heptosyl-(1->5)-kdo2-lipidA)
   UDPglucose + Heptosyl-heptosyl-kdo2-lipidA (glucosediaminyl) → H+ + UDP + Glucosyl-heptosyl-heptosyl-kdo2-lipidA (glucosediamine)  (cytosol)
   Genes: WP_039742932.1

22. Heptosyltransferase (LPS core synthesis) (glucosediamine) (heptosyl-(1->3Hep2)-glucosyl-(1->4Hep1)-heptosyl-(1->3)-heptosyl-(1->5)-kdo2-lipidA)
   ADP-L-glycero-D-manno-heptose + Glucosyl-heptosyl-heptosyl-kdo2-lipidA (glucosediamine) → ADP + H+ + Heptosyl-glucosyl-heptosyl-heptosyl-kdo2-lipidA (glucosediamine)  (cytosol)
   Genes: WP_084201421.1

23. Geobacter metallireucens modelified lipid A transport via ABC system (periplasm)
   ATP [cytosol] + H2O [cytosol] + Heptosyl-glucosyl-heptosyl-heptosyl-kdo2-lipidA (glucosediamine) [cytosol] → ADP [cytosol] + H+ [cytosol] + Phosphate [cytosol] + Heptosyl-glucosyl-heptosyl-heptosyl-kdo2-lipidA (glucosediamine) [periplasm]
   Genes: WP_039742940.1

24. 4-amino-4-deoxy-L-arabinotransferase (LPS lipid A modification, periplasmic face of membrane))
   Undecaprenyl phosphate-4-amino-4-deoxy-L-arabinose + Heptosyl-glucosyl-heptosyl-heptosyl-kdo2-lipidA (glucosediamine) → Undecaprenyl phosphate + 4-Amino-4-deoxy-L-arabinose modified core oligosaccharide lipid A (G. metallireducens, variant 2)  (periplasm)
   Genes: WP_039743768.1

25. G. metallireducens core lipid A transport via ABC system (periplasm to extracellular)
   ATP [cytosol] + H2O [cytosol] + 4-Amino-4-deoxy-L-arabinose modified core oligosaccharide lipid A (G. metallireducens, variant 2) [periplasm] → ADP [cytosol] + H+ [cytosol] + Phosphate [cytosol] + 4-Amino-4-deoxy-L-arabinose modified core oligosaccharide lipid A (G. metallireducens, variant 2) [extracellular space]
   Genes: WP_039741312.1 and WP_039741366.1 and WP_039741368.1 and WP_039741370.1 and WP_039743428.1 and WP_039745399.1 and WP_052263397.1

26. Undecaprenyl phosphate transport (cytoplasm to periplasm)
   Undecaprenyl phosphate [periplasm] → Undecaprenyl phosphate [cytosol]

27. Galactosyltransferase LPS O antigen biosynthesis
   Undecaprenyl phosphate + UDPgalactose → UMP + Undecaprenyl-diphosphate-galactose  (cytosol)

28. Rhamnosyl transferase LPS O antigen biosynthesis
   DTDP-L-rhamnose + Undecaprenyl-diphosphate-galactose → DTDP + H+ + Undecaprenyl-diphosphate-galactose-rhamnose  (cytosol)

29. Mannosyl transferase LPS O antigen biosynthesis
   GDP-D-mannose + Undecaprenyl-diphosphate-galactose-rhamnose → GDP + H+ + Undecaprenyl-diphosphate-galactose-rhamnose-mannose  (cytosol)

30. Abequosyl transferase LPS O antigen biosynthesis
   Undecaprenyl-diphosphate-galactose-rhamnose-mannose + CDP-abequose → CDP + H+ + Undecaprenyl diphosphate galactose-rhamnose-mannose-abequose  (cytosol)

31. Undecaprenyl phosphate-L-Ara4FN transferase
   Undecaprenyl phosphate + Uridine 5''-diphospho-{beta}-4-deoxy-4-formamido-L-arabinose → Undecaprenyl phosphate-4-amino-4-formyl-L-arabinose + UDP  (cytosol)
   Genes: WP_039743773.1 or WP_039743985.1

32. Undecaprenyl phosphate-L-Ara4FN formylase
   H2O + Undecaprenyl phosphate-4-amino-4-formyl-L-arabinose → Formate + Undecaprenyl phosphate-4-amino-4-deoxy-L-arabinose  (cytosol)
   Genes: WP_039743779.1

33. Transport (cytoplasm to periplasm)
   Undecaprenyl phosphate-4-amino-4-deoxy-L-arabinose [cytosol] → Undecaprenyl phosphate-4-amino-4-deoxy-L-arabinose [periplasm]

34. 4-amino-4-deoxy-L-arabinotransferase (LPS lipid A modification, periplasmic face of membrane))
   Undecaprenyl phosphate-4-amino-4-deoxy-L-arabinose + Heptosyl-glucosyl-heptosyl-heptosyl-kdo2-lipidA → Undecaprenyl phosphate + 4-Amino-4-deoxy-L-arabinose modified core oligosaccharide lipid A (G. metallireducens, variant 1)  (periplasm)
   Genes: WP_039743768.1

35. G. metallireducens core lipid A transport via ABC system (periplasm to extracellular)
   ATP [cytosol] + H2O [cytosol] + 4-Amino-4-deoxy-L-arabinose modified core oligosaccharide lipid A (G. metallireducens, variant 1) [periplasm] → ADP [cytosol] + H+ [cytosol] + Phosphate [cytosol] + 4-Amino-4-deoxy-L-arabinose modified core oligosaccharide lipid A (G. metallireducens, variant 1) [extracellular space]
   Genes: WP_039741312.1 and WP_039741366.1 and WP_039741368.1 and WP_039741370.1 and WP_039743428.1 and WP_039745399.1 and WP_052263397.1

36. Geobacter metallireducens Lipid A (variant 1) 3-O-deacetylase (n-C14:0) (extracellular membrane)
   H2O + 4-Amino-4-deoxy-L-arabinose modified core oligosaccharide lipid A (G. metallireducens, variant 1) → H+ + 3-hydroxy tetradecanoate (n-C14:0) + 4-Amino-4-deoxy-L-arabinose modified core oligosaccharide lipid B (G. metallireducens, variant 1)  (extracellular space)
   Genes: WP_039739487.1

37. UDP-N-2,N-3-di-(3-hydroxyacyl)glucosediamine pyrophosphatase
   H2O + UDP-2,3-bis(3-hydroxytetradecanoyl)glucosediamine → 2 H+ + UMP + 2,3-Bis(3-hydroxytetradecanoyl)-beta-D-glucosediamine 1-phosphate  (cytosol)

38. UDP-3-O-acetylglucosamine deacetylase, EC 3.5.1.108
   H2O + UDP-3-O-(3-hydroxytetradecanoyl)-N-acetylglucosamine → Acetate + UDP-3-O-(3-hydroxytetradecanoyl)-D-glucosamine  (cytosol)
   Genes: WP_039740649.1 or WP_039741075.1

39. UDP-3-O-(3-hydroxymyristoyl)glucosamine acyltransferase, EC 2.3.1.191
   (R)-3-Hydroxytetradecanoyl-[acyl-carrier protein] + UDP-3-O-(3-hydroxytetradecanoyl)-D-glucosamine → Acyl carrier protein + H+ + UDP-2,3-bis(3-hydroxytetradecanoyl)glucosamine  (cytosol)
   Genes: WP_039742952.1

40. Lipid A disaccaride synthase, EC 2.4.1.182
   2,3-Bis(3-hydroxytetradecanoyl)-beta-D-glucosaminyl 1-phosphate + UDP-2,3-bis(3-hydroxytetradecanoyl)glucosamine → H+ + Lipid A Disaccharide + UDP  (cytosol)
   Genes: WP_039742942.1

41. Tetraacyldisaccharide 4'kinase, EC 2.7.1.130
   ATP + Lipid A Disaccharide → ADP + H+ + 2,3,2'3'-Tetrakis(beta-hydroxymyristoyl)-D-glucosaminyl-1,6-beta-D-glucosamine 1,4'-bisphosphate  (cytosol)
   Genes: WP_039742937.1

42. UDP-sugar hydrolase, EC 3.6.1.54
   H2O + UDP-2,3-bis(3-hydroxytetradecanoyl)glucosamine → 2 H+ + 2,3-Bis(3-hydroxytetradecanoyl)-beta-D-glucosaminyl 1-phosphate + UMP  (cytosol)

43. Endotoxin Synthesis (myristoyl transferase), EC 2.3.1.243
   KDO(2)-lipid IV(A) with laurate + Myristoyl-ACP (n-C14:0ACP) → Acyl carrier protein + KDO(2)-lipid (A)  (cytosol)

44. Heptosyltransferase I (LPS core synthesis), EC 2.4
   ADP-L-glycero-D-manno-heptose + KDO(2)-lipid (A) → ADP + H+ + Heptosyl-kdo2-lipidA  (cytosol)
   Genes: WP_039742916.1

45. Heptosyltransferase II (LPS core synthesis), EC 2
   ADP-L-glycero-D-manno-heptose + Heptosyl-kdo2-lipidA → ADP + H+ + Heptosyl-heptosyl-kdo2-lipidA  (cytosol)
   Genes: WP_052263401.1

46. Glucosyltransferase (LPS core synthesis) (glucosyl-(1->4Hep1)-heptosyl-(1->3)-heptosyl-(1->5)-kdo2-lipidA)
   Heptosyl-heptosyl-kdo2-lipidA + UDPglucose → H+ + UDP + Glucosyl-heptosyl-heptosyl-kdo2-lipidA  (cytosol)
   Genes: WP_039742932.1

47. Heptosyltransferase (LPS core synthesis) (heptosyl-(1->3Hep2)-glucosyl-(1->4Hep1)-heptosyl-(1->3)-heptosyl-(1->5)-kdo2-lipidA)
   ADP-L-glycero-D-manno-heptose + Glucosyl-heptosyl-heptosyl-kdo2-lipidA → ADP + H+ + Heptosyl-glucosyl-heptosyl-heptosyl-kdo2-lipidA  (cytosol)
   Genes: WP_084201421.1

48. Geobacter metallireucens modelified lipid A transport via ABC system (periplasm)
   ATP [cytosol] + H2O [cytosol] + Heptosyl-glucosyl-heptosyl-heptosyl-kdo2-lipidA [cytosol] → ADP [cytosol] + H+ [cytosol] + Phosphate [cytosol] + Heptosyl-glucosyl-heptosyl-heptosyl-kdo2-lipidA [periplasm]
   Genes: WP_039742940.1

49. Lipid A transport via ABC system (periplasm)
   ATP [cytosol] + H2O [cytosol] + KDO(2)-lipid (A) [cytosol] → ADP [cytosol] + H+ [cytosol] + Phosphate [cytosol] + KDO(2)-lipid (A) [periplasm]
   Genes: WP_039742940.1

50. Lipid A transport via ABC system (periplasm to extracellular)
   ATP [cytosol] + H2O [cytosol] + KDO(2)-lipid (A) [periplasm] → ADP [cytosol] + H+ [cytosol] + Phosphate [cytosol] + KDO(2)-lipid (A) [extracellular space]
   Genes: WP_039741312.1 and WP_039741366.1 and WP_039741368.1 and WP_039741370.1 and WP_039743428.1 and WP_039745399.1 and WP_052263397.1

51. Lipid A 3-O-deacetylase (n-C14:0) (extracellular membrane)
   H2O + KDO(2)-lipid (A) → H+ + 3-hydroxy tetradecanoate (n-C14:0) + KDO(2)-lipid (B)  (extracellular space)
   Genes: WP_039739487.1

52. Sedoheptulose 7-phosphate isomerase, EC 5.3.1.28
   Sedoheptulose 7-phosphate → D-Glycero-D-manno-heptose 7-phosphate  (cytosol)
   Genes: WP_039741100.1

53. D-glycero-D-manno-heptose 7-phosphate kinase
   ATP + D-Glycero-D-manno-heptose 7-phosphate → ADP + D-Glycero-D-manno-heptose 1,7-bisphosphate + H+  (cytosol)
   Genes: WP_039741104.1

54. D-glycero-D-manno-heptose 1,7-bisphosphate phosphatase
   D-Glycero-D-manno-heptose 1,7-bisphosphate + H2O → D-Glycero-D-manno-heptose 1-phosphate + Phosphate  (cytosol)
   Genes: WP_039741106.1

55. D-glycero-D-manno-hepose 1-phosphate adenyltransferase, EC 2.7.7.70
   ATP + D-Glycero-D-manno-heptose 1-phosphate + H+ → ADP-D-glycero-D-manno-heptose + Diphosphate  (cytosol)
   Genes: WP_039741104.1

56. ADP-D-glycero-D-manno-heptose epimerase, EC 5.1.3.20
   ADP-D-glycero-D-manno-heptose → ADP-L-glycero-D-manno-heptose  (cytosol)

57. UDP-N-acetylglucosamine 3-dehydrogenase, NAD-dependent
   NAD+ + UDP-N-acetyl-D-glucosamine ⇌ H+ + NADH + UDP-2-acetamido-2-deoxy-alpha-D-ribo-hexopyranos-3-ulose  (cytosol)
   Genes: WP_039742946.1

58. UDP-2-acetamido-2-deoxy-alpha-D-ribo-hexopyranos-3-ulose 3-aminotransferase
   L-Glutamate + UDP-2-acetamido-2-deoxy-alpha-D-ribo-hexopyranos-3-ulose ⇌ 2-Oxoglutarate + UDP-2-N-acetylglucose-2,3-diamine  (cytosol)
   Genes: WP_039742944.1

59. UDP-4''-ketopentose:UDP-4-amino-4-deoxy-L-arabinose aminotransferase, EC 2.6.1.87
   L-Glutamate + UDP-4-keto-pyranose ⇌ 2-Oxoglutarate + Uridine 5''-diphospho-{beta}-4-deoxy-4-amino-L-arabinose  (cytosol)
   Genes: WP_039743770.1

60. UDP-L-Ara4N formyltransferase, EC 2.1.2.13
   10-Formyltetrahydrofolate + Uridine 5''-diphospho-{beta}-4-deoxy-4-amino-L-arabinose → H+ + 5,6,7,8-Tetrahydrofolate + Uridine 5''-diphospho-{beta}-4-deoxy-4-formamido-L-arabinose  (cytosol)
   Genes: WP_039743775.1

61. UDP-glucuronate C-4'' decarboxylase, EC 1.1.1.305
   NAD+ + UDP-D-glucuronate → CO2 + NADH + UDP-4-keto-pyranose  (cytosol)
   Genes: WP_039743777.1

Subsystem: Lipopolysaccharide Biosynthesis / Recycling